Organism: Methylotenera mobilis JLW8. Proteins placed by automatic annotation (unreviewed entries).

Sub-pathway: 5-phospho-alpha-D-ribose 1-diphosphate from D-ribose 5-phosphate (route I)
Step 1 of 1: ribose-phosphate diphosphokinase (EC 2.7.6.1). Genes: prs (Mmol_1830, C6WXT5)
  D-ribose 5-phosphate + ATP = 5-phospho-alpha-D-ribose 1-diphosphate + AMP + H(+) [RHEA:15609]

Pathway: 5-phospho-alpha-D-ribose 1-diphosphate biosynthesis (metabolic intermediate biosynthesis) in Methylotenera mobilis JLW8.
